One subsystem of Path2Models BMID000000140990, a genome-scale metabolic model of Rickettsia philipii (strain 364D): 8 reactions and 2 genes.
The model assigns no subsystems; reactions are grouped by the KEGG pathway of their KEGG reaction, so a group may be only a fragment of its pathway. Arrows are two-way because the pipeline did not curate directions.

1. L-Valine:pyruvate aminotransferase, EC 2.6.1.66
   3-methyl-2-oxobutanoate + L-alanine zwitterion <-> L-valine zwitterion + pyruvate  (intracellular)
   Genes: RSA_03290

2. L-Valine:2-oxoglutarate aminotransferase, EC 2.6.1.42, 2.6.1.6
   3-methyl-2-oxobutanoate + L-glutamate <-> L-valine zwitterion + 2-oxoglutarate  (intracellular)
   Genes: RSA_03290

3. L-Isoleucine:2-oxoglutarate aminotransferase, EC 2.6.1.42, 2.6.1.67
   2-oxoglutarate + L-isoleucine zwitterion <-> (S)-3-methyl-2-oxovalerate + L-glutamate  (intracellular)
   Genes: RSA_03290

4. L-Isoleucine:NAD+ oxidoreductase(deaminating), EC 1.4.1.9
   H2O + L-isoleucine zwitterion + NAD(+) <-> H(+) + NADH(2-) + NH4(+) + (S)-3-methyl-2-oxovalerate  (intracellular)
   Genes: RSA_03290

5. L-leucine:NAD+ oxidoreductase (deaminating), EC 1.4.1.9
   H(+) + NADH(2-) + NH4(+) + 4-methyl-2-oxopentanoate <-> L-leucine zwitterion + H2O + NAD(+)  (intracellular)
   Genes: RSA_03290

6. L-Leucine:2-oxoglutarate aminotransferase, EC 2.6.1.42, 2.6.1.6, 2.6.1.67
   4-methyl-2-oxopentanoate + L-glutamate <-> L-leucine zwitterion + 2-oxoglutarate  (intracellular)
   Genes: RSA_03290

7. L-Valine:NAD+ oxidoreductase(deaminating), EC 1.4.1.23, 1.4.1.9
   H(+) + NADH(2-) + NH4(+) + 3-methyl-2-oxobutanoate <-> L-valine zwitterion + H2O + NAD(+)  (intracellular)
   Genes: RSA_03290

8. L-threonine ammonia-lyase (2-oxobutanoate-forming), EC 4.3.1.19
   NH4(+) + 2-oxobutanoate <-> L-threonine zwitterion  (intracellular)
   Genes: RSA_03490

Genes: RSA_03490, RSA_03290

Subsystem: Valine, leucine and isoleucine biosynthesis